Organism: Miscanthus sinensis
Source: MsinensisCyc enzyme list, placed on PMN pathways by enzyme name (computationally predicted pathway/genome database)

Reaction steps:
1. choline + ATP => H+ + phosphocholine + ADP (EC 2.7.1.32)
   enzyme: choline kinase, encoded by Misin02G431100, MisinT560800, Misin05G042900, Misin10G021700, MisinT519800, Misin06G230800
2. H+ + phosphocholine + CTP => CDP-choline + diphosphate (EC 2.7.7.15)
   enzyme: CTP:phosphocholine cytidylyltransferase, encoded by Misin07G162600, Misin08G059800, Misin07G056300, Misin02G258800, Misin01G262500, Misin13G033800
3. a 1,2-diacyl-sn-glycerol + CDP-choline => a phosphatidylcholine + CMP + H+ (EC 2.7.8.2)
   enzyme: diacylglycerol cholinephosphotransferase, encoded by Misin18G189900, Misin18G085100, Misin07G017600, Misin08G014600, Misin15G090000, Misin19G121500, Misin19G179300, Misin19G082400

Genes (20): Misin02G431100, MisinT560800, Misin05G042900, Misin10G021700, MisinT519800, Misin06G230800, Misin07G162600, Misin08G059800, Misin07G056300, Misin02G258800, Misin01G262500, Misin13G033800, Misin18G189900, Misin18G085100, Misin07G017600, Misin08G014600, Misin15G090000, Misin19G121500, Misin19G179300, Misin19G082400

The pathway described above is: phosphatidylcholine biosynthesis I

Identifier: PWY3O-450
Synonyms: CDP-choline pathway; Kennedy pathway
Pathway class: Phosphatidylcholine Biosynthesis
Evidence in the reference record: author statement, computational
References: PMID 16807089

Summary (from the reference record of this pathway):
General Background Phosphatidylcholine is one of the major constituents of membrane phospholipids in eukaryotes (see superpathway of phospholipid biosynthesis II (plants)). It is also present in the membranes of some bacteria. The phosphatidylcholine biosynthetic pathways vary among different organisms. At least four alternative routes have been reported in plants (see 1-4 below, [PMID 16666397, 16666464, 11115895, 7998981, 15147879]). Additional routes were reported in animals and yeast (see 1 and 5 below, [PMID 438165, 16246068] and reviewed in [PMID 18204095, 17010666]) and bacteria (see 1, 5 and 6 below, [PMID 10858449, 14756787] and reviewed in [PMID 14663079, 20656373]). 1) The first pathway (depicted here) is a branch of the Kennedy pathway for the de novo biosynthesis of phosphatidylethanolamine (a phosphatidylethanolamine) and phosphatidylcholine (a phosphatidylcholine) in eukaryotes (reviewed in [PMID 20503434]) (see also phosphatidylethanolamine biosynthesis II). 2) The second pathway (phosphatidylcholine biosynthesis II) depends on three consecutive N-methylation steps that are carried out on phospho-bases, phosphoethanolamine, phospho-N-methylethanolamine, and phospho-N-dimethylethanolamine. 3) The third pathway (phosphatidylcholine biosynthesis III) depends on an initial N-methylation with phospho-base phosphoethanolamine, and followed by two downstream N-methylations on phosphatidyl-bases, phosphatidyl-N-methylethanolamine and phosphatidyl-N-dimethylethanolamine. In plants, phosphatidyl-N-methylethanolamine is believed to be derived from CDP-methylethanolamine, whereas in animals, it is a direct methylation product from phosphatidylethanolamine [PMID 438165]. 4) The fourth pathway (phosphatidylcholine biosynthesis IV) depends on two N-methylations with phospho-base phosphoethanolamine and phospho-N-methylethanolamine, followed by a downstream N-methylation on phosphatidyl-base phosphatidyl-N-dimethylethanolamine. 5) The fifth pathway (phosphatidylcholine biosynthesis V) depends on the direct conversion of the phosphatidyl-base phosphatidylethanolamine to phosphatidylcholine by successive methylations. 6) The sixth pathway (phosphatidylcholine biosynthesis VI) involves a one-step direct condensation of choline with CDP-diacylglycerol to form phosphatidylcholine by the bacterial enzyme phosphatidylcholine synthase (EC 2.7.8.24). About This Pathway This pathway depends on choline kinase and on the availability of choline. Animals obtain choline, an essential nutrient, primarily from the diet. They can also produce choline by conversion of phosphatidylethanolamine to phosphatidylcholine (see 5 above) followed by catabolism of phosphatidylcholine to choline (see pathway phospholipases) (reviewed in [PMID 18204095]). The yeast Saccharomyces cerevisiae also utilizes the pathway shown here, although the methylation pathway shown in phosphatidylcholine biosynthesis V is its primary pathway. In the pathway shown here, either exogenous choline is taken up by active transport, or endogenous choline can be obtained from phosphatidylcholine turnover (reviewed in [PMID 17010666, 16246068]). It is generally accepted that plants produce phosphatidylcholine via a mixed CDP-choline and methylation pathway (in [PMID 15147879]) (see pathway superpathway of phosphatidylcholine biosynthesis). Choline kinase activity has been reported from a number of plants such as Arabidopsis [PMID 15147879], soybean [PMID 8934624] and castor bean [PMID 2925673]. In Arabidopsis, this pathway is significant when the plants are under salt stress [PMID 2925673]. In addition, this pathway has been identified in the bacterium Treponema denticola [PMID 14756787].
